Lipopolysaccharide biosynthesis in Pelagovum pacificum

Class: Bacterial outer membrane biogenesis. Proteins placed by automatic annotation (unreviewed entries).

Member: 3-deoxy-8-phosphooctulonate synthase (EC 2.5.1.55). Genes: kdsA (FHY64_15625, A0A5C5GBT8)
  D-arabinose 5-phosphate + phosphoenolpyruvate + H2O = 3-deoxy-alpha-D-manno-2-octulosonate-8-phosphate + phosphate [RHEA:14053]
